Pentose and glucuronate interconversions in Salisediminibacterium haloalkalitolerans 10nlg
Subsystem of EMBL GEMs Salisediminibacterium haloalkalitolerans 10nlg, a genome-scale metabolic model of Salisediminibacterium haloalkalitolerans 10nlg. It holds 3 reactions and 2 genes.
The model file names no subsystems; reactions are grouped by the subsystem or pathway that their identifiers have in BiGG, VMH, KEGG or MetaCyc, so a group may be only a fragment of its pathway.

1. Ribitol transport in via proton symporter
   H+ [extracellular space] + Ribitol [extracellular space] => H+ [cytosol] + Ribitol [cytosol]

2. Ribitol dehydrogenase, EC 1.1.1.56
   Nicotinamide adenine dinucleotide + Ribitol <=> H+ + Nicotinamide adenine dinucleotide - reduced + D-Ribulose  (cytosol)
   Genes: WP_093071617.1

3. RBK Dr, EC 2.7.1.16, 2.7.1.47
   ATP + D-Ribulose => ADP + H+ + D-Ribulose 5-phosphate  (cytosol)
   Genes: WP_093074943.1

Genes: WP_093074943.1, WP_093071617.1